Organism: Actinidia chinensis
Source: MapMan bin assignment (PLAZA 5.0)

Genes assigned to this bin (1):
- Actinidia08177

MapMan bin: Protein modification > phosphorylation > TKL protein kinase superfamily > RLCK-VII receptor-like protein kinase families > receptor-like protein kinase (RLCK-VIIb)
Identifier: 18.4.1.37.2
Parent bin: Protein modification > phosphorylation > TKL protein kinase superfamily > RLCK-VII receptor-like protein kinase families
